MapMan bin: Protein biosynthesis > aminoacyl-tRNA synthetase activities > glutamyl-tRNA-dependent amidotransferase complex
Species: Glycine max
Database: MapMan bin assignment (MapMan store resource 533)
Identifier: 17.2.8
Parent bin: Protein biosynthesis > aminoacyl-tRNA synthetase activities
Child terms with annotated genes: Protein biosynthesis > aminoacyl-tRNA synthetase activities > glutamyl-tRNA-dependent amidotransferase complex > component GatA (2); Protein biosynthesis > aminoacyl-tRNA synthetase activities > glutamyl-tRNA-dependent amidotransferase complex > component GatB (2); Protein biosynthesis > aminoacyl-tRNA synthetase activities > glutamyl-tRNA-dependent amidotransferase complex > component GatC (2)

Protein biosynthesis > aminoacyl-tRNA synthetase activities > glutamyl-tRNA-dependent amidotransferase complex > component GatA (2):
LOC100776622, glyma.18g104200

Protein biosynthesis > aminoacyl-tRNA synthetase activities > glutamyl-tRNA-dependent amidotransferase complex > component GatB (2):
LOC100813162 LOC100794638

Protein biosynthesis > aminoacyl-tRNA synthetase activities > glutamyl-tRNA-dependent amidotransferase complex > component GatC (2):
- LOC100804709 (glutamyl-tRNA(Gln) amidotransferase subunit C, chloroplastic/mitochondrial)
- LOC100781674 (glutamyl-tRNA(Gln) amidotransferase subunit C, chloroplastic/mitochondrial)
